# Galactose metabolism - Neofusicoccum parvum
KEGG pathway npa00052
Organism: Neofusicoccum parvum (Eukaryotes > Fungi > Ascomycetes > Dothideomycetes)
Derived from the reference map by orthology, which does not show that the pathway is active here.
Class: Metabolism > Carbohydrate metabolism

Galactose degradation, Leloir pathway, galactose => alpha-D-glucose-1P (module M00632, complete in this genome):
(1) D-Galactose <=> alpha-D-Galactose (R10619, EC 5.1.3.3). Catalysed by aldose 1-epimerase: UCRNP2_3215, UCRNP2_8218.
(2) alpha-D-Galactose => alpha-D-Galactose 1-phosphate. ATP + alpha-D-Galactose <=> ADP + alpha-D-Galactose 1-phosphate (R01092, EC 2.7.1.6). Catalysed by galactokinase: UCRNP2_4602.
(3) alpha-D-Galactose 1-phosphate + UDP-glucose <=> UDP-alpha-D-galactose + D-Glucose 1-phosphate. UDP-glucose + alpha-D-Galactose 1-phosphate <=> D-Glucose 1-phosphate + UDP-alpha-D-galactose (R00955, EC 2.7.7.12). Catalysed by UDPglucose--hexose-1-phosphate uridylyltransferase: UCRNP2_9794.
(4) UDP-alpha-D-galactose <=> UDP-glucose. UDP-glucose <=> UDP-alpha-D-galactose (R00291, EC 5.1.3.2). Catalysed by UDP-glucose 4-epimerase: UCRNP2_9734.

Further reactions:
  D-Galactonate => 2-Dehydro-3-deoxy-D-galactonate. D-Galactonate <=> 2-Dehydro-3-deoxy-D-galactonate + H2O (R03033, EC 4.2.1.6). Catalysed by galactonate dehydratase: UCRNP2_4082, UCRNP2_2795.
  D-Tagatose 6-phosphate <=> D-Tagatose 1,6-bisphosphate. D-Tagatose 6-phosphate + ATP <=> D-Tagatose 1,6-bisphosphate + ADP (R03236, EC 2.7.1.11). Catalysed by 6-phosphofructokinase 1: UCRNP2_277.
  D-Tagatose 6-phosphate <=> D-Tagatose 1,6-bisphosphate. CTP + D-Tagatose 6-phosphate <=> CDP + D-Tagatose 1,6-bisphosphate (R03237, EC 2.7.1.11). Catalysed by 6-phosphofructokinase 1: UCRNP2_277.
  D-Tagatose 6-phosphate <=> D-Tagatose 1,6-bisphosphate. UTP + D-Tagatose 6-phosphate <=> UDP + D-Tagatose 1,6-bisphosphate (R03238, EC 2.7.1.11). Catalysed by 6-phosphofructokinase 1: UCRNP2_277.
  D-Tagatose 6-phosphate <=> D-Tagatose 1,6-bisphosphate. ITP + D-Tagatose 6-phosphate <=> IDP + D-Tagatose 1,6-bisphosphate (R03239, EC 2.7.1.11). Catalysed by 6-phosphofructokinase 1: UCRNP2_277.
  alpha-D-Glucose <=> alpha-D-Glucose 6-phosphate. ATP + alpha-D-Glucose <=> ADP + alpha-D-Glucose 6-phosphate (R01786, EC 2.7.1.1). Catalysed by hexokinase: UCRNP2_5775, UCRNP2_4705, UCRNP2_10114.
  alpha-D-Galactosyl-(1->3)-1D-myo-inositol <=> D-Galactose + myo-Inositol. alpha-D-Galactosyl-(1->3)-1D-myo-inositol + H2O <=> myo-Inositol + D-Galactose (R01194, EC 3.2.1.22). Catalysed by alpha-galactosidase: UCRNP2_5439, UCRNP2_7787, UCRNP2_405, UCRNP2_2238.
  Raffinose => Sucrose. Raffinose + H2O <=> D-Galactose + Sucrose (R01103, EC 3.2.1.22). Catalysed by alpha-galactosidase: UCRNP2_5439, UCRNP2_7787, UCRNP2_405, UCRNP2_2238.
  Sucrose => D-Glucose + D-Fructose. Sucrose + H2O <=> D-Fructose + D-Glucose (R00801, EC 3.2.1.10, 3.2.1.20, 3.2.1.26). Catalysed by oligo-1,6-glucosidase: UCRNP2_7598; alpha-glucosidase: UCRNP2_612, UCRNP2_795; beta-fructofuranosidase: UCRNP2_1787, UCRNP2_1980, UCRNP2_1829, UCRNP2_4607.
  Raffinose => Melibiose. Raffinose + H2O <=> Melibiose + D-Fructose (R02410, EC 3.2.1.26). Catalysed by beta-fructofuranosidase: UCRNP2_1787, UCRNP2_1980, UCRNP2_1829, UCRNP2_4607.
  Melibiose => D-Galactose + D-Glucose. Melibiose + H2O <=> D-Galactose + D-Glucose (R01101, EC 3.2.1.22). Catalysed by alpha-galactosidase: UCRNP2_5439, UCRNP2_7787, UCRNP2_405, UCRNP2_2238.
  Stachyose => D-Galactose + Raffinose. Stachyose + H2O <=> Raffinose + D-Galactose (R03634, EC 3.2.1.22). Catalysed by alpha-galactosidase: UCRNP2_5439, UCRNP2_7787, UCRNP2_405, UCRNP2_2238.
  Stachyose => D-Gal alpha 1->6D-Gal alpha 1->6D-Glucose. Stachyose + H2O <=> D-Gal alpha 1->6D-Gal alpha 1->6D-Glucose + D-Fructose (R03635, EC 3.2.1.26). Catalysed by beta-fructofuranosidase: UCRNP2_1787, UCRNP2_1980, UCRNP2_1829, UCRNP2_4607.
  D-Gal alpha 1->6D-Gal alpha 1->6D-Glucose => Melibiose + D-Galactose. D-Gal alpha 1->6D-Gal alpha 1->6D-Glucose + H2O <=> D-Galactose + Melibiose (R05549, EC 3.2.1.22). Catalysed by alpha-galactosidase: UCRNP2_5439, UCRNP2_7787, UCRNP2_405, UCRNP2_2238.
  D-Glucose 1-phosphate <=> UDP-glucose. UTP + D-Glucose 1-phosphate <=> Diphosphate + UDP-glucose (R00289, EC 2.7.7.9). Catalysed by UTP--glucose-1-phosphate uridylyltransferase: UCRNP2_4798.
  D-Glucose 1-phosphate <=> alpha-D-Glucose 6-phosphate (R00959, EC 5.4.2.2). Catalysed by phosphoglucomutase: UCRNP2_4594, UCRNP2_7037.
  3-beta-D-Galactosyl-sn-glycerol <=> Glycerol + D-Galactose. 3-beta-D-Galactosyl-sn-glycerol + H2O <=> D-Galactose + Glycerol (R01104, EC 3.2.1.22). Catalysed by alpha-galactosidase: UCRNP2_5439, UCRNP2_7787, UCRNP2_405, UCRNP2_2238.
  Epimelibiose <=> D-Mannose + D-Galactose. Epimelibiose + H2O <=> D-Mannose + D-Galactose (R01329, EC 3.2.1.22). Catalysed by alpha-galactosidase: UCRNP2_5439, UCRNP2_7787, UCRNP2_405, UCRNP2_2238.
  Melibiitol <=> D-Sorbitol + D-Galactose. Melibiitol + H2O <=> D-Sorbitol + D-Galactose (R02926, EC 3.2.1.22). Catalysed by alpha-galactosidase: UCRNP2_5439, UCRNP2_7787, UCRNP2_405, UCRNP2_2238.

Modules complete in this genome:
  Galactose degradation, Leloir pathway, galactose => alpha-D-glucose-1P (M00632)
  UDP-Gal biosynthesis, Gal => UDP-Gal (M00554)
  UDP-Galf biosynthesis, UDP-Glc => UDP-Galf (M01004)
